# Streptomycin biosynthesis - Thalassovita gelatinovora
KEGG pathway tgl00521
Organism: Thalassovita gelatinovora (Prokaryotes > Bacteria > Alphaproteobacteria > Thalassovita)
Genes are placed on KEGG's reference pathway by orthology. The organism may not use every step.
Class: Metabolism > Biosynthesis of other secondary metabolites

## dTDP-L-Rha biosynthesis, Glc-1P => dTDP-L-Rha (module M00793, complete in this genome)
1. D-Glucose 1-phosphate => dTDP-glucose. dTTP + D-Glucose 1-phosphate <=> Diphosphate + dTDP-glucose (R02328, EC 2.7.7.24). Catalysed by glucose-1-phosphate thymidylyltransferase: rfbA (HFZ77_19100).
2. dTDP-glucose => dTDP-4-oxo-6-deoxy-D-glucose. dTDP-glucose <=> dTDP-4-oxo-6-deoxy-D-glucose + H2O (R06513, EC 4.2.1.46). Catalysed by dTDP-glucose 4,6-dehydratase: rfbB (HFZ77_19110).
3. dTDP-4-oxo-6-deoxy-D-glucose <=> dTDP-4-dehydro-beta-L-rhamnose (R06514, EC 5.1.3.13). Catalysed by dTDP-4-dehydrorhamnose 3,5-epimerase: rfbC (HFZ77_19115).
4. dTDP-4-dehydro-beta-L-rhamnose => dTDP-L-rhamnose. dTDP-L-rhamnose + NADP+ <=> dTDP-4-dehydro-beta-L-rhamnose + NADPH + H+ (R02777, EC 1.1.1.133). Catalysed by dTDP-4-dehydrorhamnose reductase: rfbD (HFZ77_19105).

## Further reactions
- D-Glucose 1-phosphate <=> D-Glucose 6-phosphate (R08639, EC 5.4.2.2). Catalysed by phosphomannomutase / phosphoglucomutase: HFZ77_08570.
- 1D-myo-Inositol 3-phosphate => myo-Inositol. 1D-myo-Inositol 3-phosphate + H2O <=> myo-Inositol + Orthophosphate (R01187, EC 3.1.3.25). Catalysed by myo-inositol-1(or 4)-monophosphatase: HFZ77_10790, HFZ77_18270.
- D-Glucose => D-Glucose 6-phosphate. ATP + D-Glucose <=> ADP + D-Glucose 6-phosphate (R00299, EC 2.7.1.2). Catalysed by glucokinase: HFZ77_18460.

## Modules complete in this genome
- dTDP-L-Rha biosynthesis, Glc-1P => dTDP-L-Rha (M00793)
